One subsystem of 16bestgem Ascophyllum nodosum MALE, a genome-scale metabolic model of Ascophyllum nodosum: 6 reactions and 2 genes.

- GDP-β-L-fucose + a type 1 histo-blood group antigen precursor disaccharide → a Lewis a epitope + GDP + H+ in the cytosol. (Lea)-dependent (alpha-3/4)-fucosyltransferase, encoded by A_nodosum_M_contig945_6_2.
- GDP-β-L-fucose + a type 1 histo-blood group antigen precursor disaccharide → an H type 1 histo-blood group antigen + GDP + H+ in the cytosol. RXN-18234, encoded by A_nodosum_M_contig870_2_5.
- GDP-β-L-fucose + an H type 1 histo-blood group antigen → a Lewis b epitope + GDP + H+ in the cytosol. RXN-18252, encoded by A_nodosum_M_contig945_6_2.
- GDP-β-L-fucose + a B type 1 histo-blood group antigen → a B (Lewis b) histo-blood group epitope + GDP + H+ in the cytosol. RXN-18246, encoded by A_nodosum_M_contig945_6_2.
- GDP-β-L-fucose + an A type 1 histo-blood group antigen → an N-acetyl-α-D-galactosaminyl-(1,3)[α-L-fucosyl-(1,2)]-β-D-galactosyl-(1,3)-[α-L-fucosyl-(1,4)]-N-acetyl-β-D-glucosamine-(1→protein] + GDP + H+ in the cytosol. RXN-18247, encoded by A_nodosum_M_contig945_6_2.
- GDP-β-L-fucose + an N-acetyl-α-neuraminyl-(2→3)-β-D-galactosyl-(1→3)-N-acetyl-β-D-glucosaminyl-R → a sialyl-Lewis a epitope + H+ + GDP in the cytosol. RXN-18257, encoded by A_nodosum_M_contig945_6_2.

Genes: A_nodosum_M_contig945_6_2, A_nodosum_M_contig870_2_5

Subsystem: ABH and Lewis epitopes biosynthesis from type 1 precursor disaccharide